Pathway: Vancomycin resistance - Rodentibacter pneumotropicus
KEGG pathway rpne01502
Organism: Rodentibacter pneumotropicus (Prokaryotes > Bacteria > other Gammaproteobacteria > Rodentibacter)
Derived from the reference map by orthology, which does not show that the pathway is active here.
Class: Human Diseases > Drug resistance: antimicrobial

Genes:
ddlB_1 (NCTC8284_03140): D-alanine--D-alanine ligase [K01921; EC 6.3.2.4]
alr_2 (NCTC8284_01725): alanine racemase [K01775; EC 5.1.1.1]
murF_2 (NCTC8284_03151): UDP-N-acetylmuramoyl-tripeptide--D-alanyl-D-alanine ligase [K01929; EC 6.3.2.10]
mraY_2 (NCTC8284_03149): phospho-N-acetylmuramoyl-pentapeptide-transferase [K01000; EC 2.7.8.13]
murG_1 (NCTC8284_03143): UDP-N-acetylglucosamine-N-acetylmuramyl-(pentapeptide) pyrophosphoryl-undecaprenol N-acetylglucosamine transferase [K02563; EC 2.4.1.227]
